One subsystem of AGORA2 Dorea longicatena ERR1204063, a genome-scale metabolic model of Dorea longicatena ERR1204063, version 2.01: 126 reactions and 115 genes.

reaction | equation | compartment | EC | gene rule | PMID
Demand for ATP, Cytosolic | ATP + H2O → ADP + H+ + phosphate | cytosol | - | - | -
DNA replication | → DNA replication | cytosol | - | ERR1204063.contigs.RAST.CDS.1631 and ERR1204063.contigs.RAST.CDS.1097 and ERR1204063.contigs.RAST.CDS.1512 and (ERR1204063.contigs.RAST.CDS.1627 or ERR1204063.contigs.RAST.CDS.2367) and ERR1204063.contigs.RAST.CDS.1626 and ERR1204063.contigs.RAST.CDS.2366 and ERR1204063.contigs.RAST.CDS.1192 and ERR1204063.contigs.RAST.CDS.1630 and unknown gene and ERR1204063.contigs.RAST.CDS.1024 and (ERR1204063.contigs.RAST.CDS.1693 or ERR1204063.contigs.RAST.CDS.1124) and ERR1204063.contigs.RAST.CDS.1841 and ERR1204063.contigs.RAST.CDS.2397 and (ERR1204063.contigs.RAST.CDS.802 or ERR1204063.contigs.RAST.CDS.194 or ERR1204063.contigs.RAST.CDS.1717) and ERR1204063.contigs.RAST.CDS.2396 and ERR1204063.contigs.RAST.CDS.1179 and unknown gene and (ERR1204063.contigs.RAST.CDS.2821 or ERR1204063.contigs.RAST.CDS.1406) and (ERR1204063.contigs.RAST.CDS.2162 or ERR1204063.contigs.RAST.CDS.239 or ERR1204063.contigs.RAST.CDS.2045 or ERR1204063.contigs.RAST.CDS.417) and ERR1204063.contigs.RAST.CDS.825 and (ERR1204063.contigs.RAST.CDS.168 or ERR1204063.contigs.RAST.CDS.730) and unknown gene and (ERR1204063.contigs.RAST.CDS.116 or ERR1204063.contigs.RAST.CDS.90) | -
Protein biosynthesis | → Protein biosynthesis | cytosol | - | ERR1204063.contigs.RAST.CDS.1139 and ERR1204063.contigs.RAST.CDS.2471 and ERR1204063.contigs.RAST.CDS.1335 and ERR1204063.contigs.RAST.CDS.908 and (ERR1204063.contigs.RAST.CDS.557 or ERR1204063.contigs.RAST.CDS.14) and ERR1204063.contigs.RAST.CDS.818 and ERR1204063.contigs.RAST.CDS.906 and ERR1204063.contigs.RAST.CDS.925 and ERR1204063.contigs.RAST.CDS.1186 and (ERR1204063.contigs.RAST.CDS.427 or ERR1204063.contigs.RAST.CDS.402) and ERR1204063.contigs.RAST.CDS.2266 and ERR1204063.contigs.RAST.CDS.915 and ERR1204063.contigs.RAST.CDS.903 and ERR1204063.contigs.RAST.CDS.1246 and ERR1204063.contigs.RAST.CDS.929 and ERR1204063.contigs.RAST.CDS.905 and ERR1204063.contigs.RAST.CDS.1145 and ERR1204063.contigs.RAST.CDS.912 and ERR1204063.contigs.RAST.CDS.910 and ERR1204063.contigs.RAST.CDS.2728 and ERR1204063.contigs.RAST.CDS.2324 and ERR1204063.contigs.RAST.CDS.2475 and ERR1204063.contigs.RAST.CDS.17 and unknown gene and ERR1204063.contigs.RAST.CDS.2407 and ERR1204063.contigs.RAST.CDS.2264 and ERR1204063.contigs.RAST.CDS.240 and ERR1204063.contigs.RAST.CDS.917 and unknown gene and ERR1204063.contigs.RAST.CDS.1412 and ERR1204063.contigs.RAST.CDS.2325 and ERR1204063.contigs.RAST.CDS.376 and ERR1204063.contigs.RAST.CDS.904 and ERR1204063.contigs.RAST.CDS.2828 and ERR1204063.contigs.RAST.CDS.902 and ERR1204063.contigs.RAST.CDS.2099 and ERR1204063.contigs.RAST.CDS.1099 and ERR1204063.contigs.RAST.CDS.2852 and ERR1204063.contigs.RAST.CDS.901 and ERR1204063.contigs.RAST.CDS.1144 and ERR1204063.contigs.RAST.CDS.913 and ERR1204063.contigs.RAST.CDS.363 and ERR1204063.contigs.RAST.CDS.916 and ERR1204063.contigs.RAST.CDS.1055 and ERR1204063.contigs.RAST.CDS.927 and ERR1204063.contigs.RAST.CDS.907 and ERR1204063.contigs.RAST.CDS.1632 and ERR1204063.contigs.RAST.CDS.536 and ERR1204063.contigs.RAST.CDS.2098 and ERR1204063.contigs.RAST.CDS.899 and ERR1204063.contigs.RAST.CDS.1470 and ERR1204063.contigs.RAST.CDS.2370 and ERR1204063.contigs.RAST.CDS.1162 and ERR1204063.contigs.RAST.CDS.914 and ERR1204063.contigs.RAST.CDS.1644 and ERR1204063.contigs.RAST.CDS.900 and ERR1204063.contigs.RAST.CDS.662 and ERR1204063.contigs.RAST.CDS.909 and ERR1204063.contigs.RAST.CDS.2141 and ERR1204063.contigs.RAST.CDS.2844 and ERR1204063.contigs.RAST.CDS.16 and ERR1204063.contigs.RAST.CDS.2829 and ERR1204063.contigs.RAST.CDS.2845 and ERR1204063.contigs.RAST.CDS.926 and ERR1204063.contigs.RAST.CDS.919 and ERR1204063.contigs.RAST.CDS.18 and ERR1204063.contigs.RAST.CDS.918 and ERR1204063.contigs.RAST.CDS.911 and ERR1204063.contigs.RAST.CDS.558 and ERR1204063.contigs.RAST.CDS.362 and unknown gene and ERR1204063.contigs.RAST.CDS.1301 and ERR1204063.contigs.RAST.CDS.271 and ERR1204063.contigs.RAST.CDS.2848 and ERR1204063.contigs.RAST.CDS.2355 and ERR1204063.contigs.RAST.CDS.238 and unknown gene | -
RNA transcription | → RNA transcription | cytosol | - | ERR1204063.contigs.RAST.CDS.2472 and ERR1204063.contigs.RAST.CDS.928 and unknown gene and ERR1204063.contigs.RAST.CDS.89 and ERR1204063.contigs.RAST.CDS.2841 and ERR1204063.contigs.RAST.CDS.1405 and unknown genes and ERR1204063.contigs.RAST.CDS.530 and ERR1204063.contigs.RAST.CDS.2842 and ERR1204063.contigs.RAST.CDS.2363 and ERR1204063.contigs.RAST.CDS.1633 and ERR1204063.contigs.RAST.CDS.1177 | -
Boundary reactions, cytosol, leaves the system: 2-(Hydroxymethyl)phenol; 4-Hydroxy-benzyl alcohol; 5-deoxyribose; Hydroquinone; Biotin.
Boundary reactions, cytosol, both ways: 4,5-dihydroxy-2,3-pentanedione; Produced biomass; Peptidoglycan polymer (n-1 subunits).
Boundary reactions, extracellular space, both ways: meso-2,6-Diaminoheptanedioate; 2-Dehydro-3-deoxy-D-gluconate; trans-4-hydroxy-L-proline; Acetate; Acetaldehyde; N-acetyl-D-glucosamine; N-acetylneuraminate; Adenosylcobalamin; L-alanine; L-alanyl-L-aspartate; L-alanyl-L-glutamine; L-alanyl-L-glutamate; L-alanylglycine; L-alanyl-L-histidine; L-alanyl-L-leucine; L-alanyl-L-threonine; L-arabinose; Arabinotriose; Arbutin; L-arginine; Biotin; calcium(2+); Cob(I)alamin; Cob(II)alamin; Cadmium; cellobiose; L-cysteinylglycine; Chloride; Carbon dioxide; Co2+; chromate; Cu2+; L-cysteine; laurate; Dextrin; 2-deoxy-D-ribose; Ethanol; Fe2+; Fe3+; Folate; Formate; D-Fructose; D-Galactose; galactitol; D-Glucosamine; D-glucose; L-glutamine; L-glutamate; Glycine; Glycyl-L-asparagine; Glycyl-L-aspartate; Glycerol; Gly-Cys; Glycyl-L-glutamine; Glycyl-L-glutamate; Glycylleucine; Glycyl-L-methionine; Glycylphenylalanine; Glycylproline; Glycyl-L-tyrosine; proton; Hydrogen; Water; Hg2+; L-histidine; Hypoxanthine; myo-inositol; Chicory inulin; potassium; Kestose (2 fru, 1 glc inulin-type fructo-oligosaccharide); Kestopentaose (4 fru, 1 glc inulin-type fructo-oligosaccharide); Kestotetraose (3 fru, 1 glc inulin-type fructo-oligosaccharide); Lactose; L-leucine; Maltose; Maltohexaose; maltotriose; D-Mannose; mannotriose (beta-1,4); Melibiose; L-methionyl-L-alanine; magnesium; Mn2+; D-Mannitol; Menaquinone 7; Sodium; Ammonium; O2; octadecanoate (n-C18:0); Ornithine; Lead; L-phenylalanine; Protoheme; hydrogenphosphate; L-proline; Putrescine; Raffinose; D-ribose; Riboflavin; Salicin; D-glucitol; Siroheme; sulfate; Spermidine; Succinate; Sucrose; Trehalose; L-tryptophan; tetradecanoate (n-C14:0); L-tyrosine; uracil; Xanthine; aldehydo-D-xylose; Zinc.

Subsystem: Exchange/demand reaction